Organism: Citricoccus muralis P2, genome GCF_029637705.1 (Actinomycetota); 11 of 11 orthologous groups of one pathway present.

- IlvA, Threonine deaminase (COG1171; EC 4.3.1.19): P8192_RS04470 (WP_278158802.1, 419 aa), P8192_RS14210 (WP_278157651.1, 353 aa)
  L-threonine = 2-oxobutanoate + NH4(+)
- IlvB, Acetolactate synthase large subunit (COG0028; EC 2.2.1.6): P8192_RS01690 (WP_278159691.1, 549 aa), P8192_RS01995 (WP_278158062.1, 546 aa), P8192_RS02340 (WP_278158186.1, 588 aa), P8192_RS02470 (WP_278158231.1, 558 aa), P8192_RS05545 (WP_278159176.1, 198 aa), P8192_RS06380 (WP_278159435.1, 622 aa), P8192_RS12005 (WP_278157268.1, 571 aa), P8192_RS12670 (WP_278157378.1, 534 aa), P8192_RS13625 (WP_278157542.1, 551 aa)
  2 pyruvate + H(+) = (2S)-2-acetolactate + CO2
- IlvH, Acetolactate synthase small subunit (COG0440; EC 2.2.1.6): P8192_RS06385 (WP_278159437.1, 170 aa)
  2 pyruvate + H(+) = (2S)-2-acetolactate + CO2
- IlvC, Ketol-acid reductoisomerase (COG0059; EC 1.1.1.86): P8192_RS06390 (WP_270105557.1, 342 aa)
  (1) (2R)-2,3-dihydroxy-3-methylbutanoate + NADP(+) = (2S)-2-acetolactate + NADPH + H(+). (2) (2R,3R)-2,3-dihydroxy-3-methylpentanoate + NADP(+) = (S)-2-ethyl-2-hydroxy-3-oxobutanoate + NADPH + H(+)
- IlvD, Dihydroxyacid dehydratase (COG0129; EC 4.2.1.9): P8192_RS03085 (WP_278158421.1, 565 aa), P8192_RS06375 (WP_278159433.1, 588 aa)
  (2R)-2,3-dihydroxy-3-methylbutanoate = 3-methyl-2-oxobutanoate + H2O
- LeuA, Isopropylmalate synthase (COG0119; EC 2.3.3.13): P8192_RS08110 (WP_278156058.1, 581 aa)
  3-methyl-2-oxobutanoate + acetyl-CoA + H2O = (2S)-2-isopropylmalate + CoA + H(+)
- LeuC, 3-isopropylmalate dehydratase large subunit (COG0065; EC 4.2.1.33): P8192_RS06450 (WP_278159450.1, 496 aa)
  (2R,3S)-3-isopropylmalate = (2S)-2-isopropylmalate
- LeuD, 3-isopropylmalate dehydratase small subunit (COG0066; EC 4.2.1.33): P8192_RS06455 (WP_270105547.1, 201 aa)
  (2R,3S)-3-isopropylmalate = (2S)-2-isopropylmalate
- IlvE, Branched-chain amino acid aminotransferase (COG0115; EC 2.6.1.42): P8192_RS05110 (WP_278159034.1, 251 aa), P8192_RS06410 (WP_278159753.1, 375 aa)
  L-leucine + 2-oxoglutarate = 4-methyl-2-oxopentanoate + L-glutamate
- AspB, Alanine aminotransferase (COG0436; EC 2.6.1.2): P8192_RS06510 (WP_278159462.1, 415 aa), P8192_RS09835 (WP_278156642.1, 377 aa), P8192_RS10245 (WP_270104770.1, 408 aa), P8192_RS10875 (WP_278156977.1, 401 aa), P8192_RS13435 (WP_278157509.1, 402 aa)
  L-alanine + 2-oxoglutarate = pyruvate + L-glutamate
- TyrB, Aromatic amino acid transferase (COG1448; EC 2.6.1.57): P8192_RS14225 (WP_278157654.1, 398 aa)
  an aromatic L-alpha-amino acid + 2-oxoglutarate = an aromatic oxo-acid + L-glutamate

Pathway or system: Isoleucine, leucine, valine biosynthesis.
